MapMan bin: Cell cycle organisation > mitosis and meiosis > meiotic recombination > DNA strand exchange > RAD51c-XRCC3 accessory DSB repair heterodimer
Species: Salvia bowleyana
Database: MapMan bin assignment (PLAZA 5.0)
Identifier: 13.3.5.4.3
Parent bin: Cell cycle organisation > mitosis and meiosis > meiotic recombination > DNA strand exchange
Child terms with annotated genes: Cell cycle organisation > mitosis and meiosis > meiotic recombination > DNA strand exchange > RAD51c-XRCC3 accessory DSB repair heterodimer > component RAD51C (1); Cell cycle organisation > mitosis and meiosis > meiotic recombination > DNA strand exchange > RAD51c-XRCC3 accessory DSB repair heterodimer > component XRCC3 (4)

Cell cycle organisation > mitosis and meiosis > meiotic recombination > DNA strand exchange > RAD51c-XRCC3 accessory DSB repair heterodimer > component RAD51C (1):
- SalBow5G5288

Cell cycle organisation > mitosis and meiosis > meiotic recombination > DNA strand exchange > RAD51c-XRCC3 accessory DSB repair heterodimer > component XRCC3 (4):
- SalBow1G6812
- SalBow3G2802
- SalBow6G0285
- SalBow7G1126
